A KEGG organism pathway
Organism: Pseudoalteromonas tunicata (Prokaryotes > Bacteria > other Gammaproteobacteria > Pseudoalteromonas)
Derived from the reference map by orthology, which does not show that the pathway is active here.

Reaction sequence 1:
(1) L-Leucine <=> 4-Methyl-2-oxopentanoate. L-Leucine + 2-Oxoglutarate <=> 4-Methyl-2-oxopentanoate + L-Glutamate (R01090, EC 2.6.1.42). Catalysed by branched-chain amino acid aminotransferase: ilvE (PTUN_a0375), ilvE (PTUN_a2068).
(2) 4-Methyl-2-oxopentanoate + Enzyme N6-(lipoyl)lysine => [Dihydrolipoyllysine-residue (2-methylpropanoyl)transferase] S-(3-methylbutanoyl)dihydrolipoyllysine. 4-Methyl-2-oxopentanoate + Thiamin diphosphate <=> 3-Methyl-1-hydroxybutyl-ThPP + CO2 (R07601, EC 1.2.4.4). Catalysed by 2-oxoisovalerate dehydrogenase E1 component subunit alpha: bkdA1 (PTUN_a2016); 2-oxoisovalerate dehydrogenase E1 component subunit beta: bkdA2 (PTUN_a2017). Then: 3-Methyl-1-hydroxybutyl-ThPP + Enzyme N6-(lipoyl)lysine <=> [Dihydrolipoyllysine-residue (2-methylpropanoyl)transferase] S-(3-methylbutanoyl)dihydrolipoyllysine + Thiamin diphosphate (R07602, EC 1.2.4.4). Catalysed by 2-oxoisovalerate dehydrogenase E1 component subunit alpha: bkdA1; 2-oxoisovalerate dehydrogenase E1 component subunit beta: bkdA2.
(3) [Dihydrolipoyllysine-residue (2-methylpropanoyl)transferase] S-(3-methylbutanoyl)dihydrolipoyllysine => 3-Methylbutanoyl-CoA + Enzyme N6-(dihydrolipoyl)lysine. 3-Methylbutanoyl-CoA + Enzyme N6-(dihydrolipoyl)lysine <=> CoA + [Dihydrolipoyllysine-residue (2-methylpropanoyl)transferase] S-(3-methylbutanoyl)dihydrolipoyllysine (R04097, EC 2.3.1.168). Catalysed by 2-oxoisovalerate dehydrogenase E2 component (dihydrolipoyl transacylase): bkdB (PTUN_a2018).
(4) Enzyme N6-(dihydrolipoyl)lysine => Enzyme N6-(lipoyl)lysine. Enzyme N6-(dihydrolipoyl)lysine + NAD+ <=> Enzyme N6-(lipoyl)lysine + NADH + H+ (R07618, EC 1.8.1.4). Catalysed by dihydrolipoyl dehydrogenase: pdhD (PTUN_a0847).
(5) From the product of step 3: 3-Methylbutanoyl-CoA => 3-Methylcrotonyl-CoA. 3-Methylbutanoyl-CoA + FAD <=> 3-Methylcrotonyl-CoA + FADH2 (R04095, EC 1.3.8.4). Catalysed by isovaleryl-CoA dehydrogenase: ivd (PTUN_a2101).
(6) 3-Methylcrotonyl-CoA => 3-Methylglutaconyl-CoA. ATP + 3-Methylcrotonyl-CoA + HCO3- <=> ADP + Orthophosphate + 3-Methylglutaconyl-CoA (R04138, EC 6.4.1.4). Catalysed by 3-methylcrotonyl-CoA carboxylase alpha subunit: PTUN_a2104; 3-methylcrotonyl-CoA carboxylase beta subunit: PTUN_a2102.
(7) 3-Methylglutaconyl-CoA <=> (S)-3-Hydroxy-3-methylglutaryl-CoA. (S)-3-Hydroxy-3-methylglutaryl-CoA <=> 3-Methylglutaconyl-CoA + H2O (R02085, EC 4.2.1.18). Catalysed by methylglutaconyl-CoA hydratase: liuC (PTUN_a2103).
(8) (S)-3-Hydroxy-3-methylglutaryl-CoA => Acetoacetate. (S)-3-Hydroxy-3-methylglutaryl-CoA <=> Acetyl-CoA + Acetoacetate (R01360, EC 4.1.3.4). Catalysed by hydroxymethylglutaryl-CoA lyase: hmgL (PTUN_a2105).

Further reactions:
* L-Leucine <=> 4-Methyl-2-oxopentanoate. L-Leucine + H2O + NAD+ <=> 4-Methyl-2-oxopentanoate + Ammonia + NADH + H+ (R01088, EC 1.4.1.9). Catalysed by leucine dehydrogenase: PTUN_a1724.
* 3-Methyl-2-oxobutanoic acid + Thiamin diphosphate => 2-Methyl-1-hydroxypropyl-ThPP. 3-Methyl-2-oxobutanoic acid + Thiamin diphosphate <=> 2-Methyl-1-hydroxypropyl-ThPP + CO2 (R07599, EC 1.2.4.4). Catalysed by 2-oxoisovalerate dehydrogenase E1 component subunit alpha: bkdA1; 2-oxoisovalerate dehydrogenase E1 component subunit beta: bkdA2.
* 2-Methyl-1-hydroxypropyl-ThPP + Enzyme N6-(lipoyl)lysine <=> [Dihydrolipoyllysine-residue (2-methylpropanoyl)transferase] S-(2-methylpropanoyl)dihydrolipoyllysine + Thiamin diphosphate (R07600, EC 1.2.4.4). Catalysed by 2-oxoisovalerate dehydrogenase E1 component subunit alpha: bkdA1; 2-oxoisovalerate dehydrogenase E1 component subunit beta: bkdA2.
* (S)-3-Methyl-2-oxopentanoic acid + Thiamin diphosphate => 2-Methyl-1-hydroxybutyl-ThPP. (S)-3-Methyl-2-oxopentanoic acid + Thiamin diphosphate <=> 2-Methyl-1-hydroxybutyl-ThPP + CO2 (R07603, EC 1.2.4.4). Catalysed by 2-oxoisovalerate dehydrogenase E1 component subunit alpha: bkdA1; 2-oxoisovalerate dehydrogenase E1 component subunit beta: bkdA2.
* Enzyme N6-(lipoyl)lysine + 2-Methyl-1-hydroxybutyl-ThPP => [Dihydrolipoyllysine-residue (2-methylpropanoyl)transferase] S-(2-methylbutanoyl)dihydrolipoyllysine + Thiamin diphosphate. 2-Methyl-1-hydroxybutyl-ThPP + Enzyme N6-(lipoyl)lysine <=> [Dihydrolipoyllysine-residue (2-methylpropanoyl)transferase] S-(2-methylbutanoyl)dihydrolipoyllysine + Thiamin diphosphate (R07604, EC 1.2.4.4). Catalysed by 2-oxoisovalerate dehydrogenase E1 component subunit alpha: bkdA1; 2-oxoisovalerate dehydrogenase E1 component subunit beta: bkdA2.
* [Dihydrolipoyllysine-residue (2-methylpropanoyl)transferase] S-(2-methylbutanoyl)dihydrolipoyllysine => (S)-2-Methylbutanoyl-CoA + Enzyme N6-(dihydrolipoyl)lysine. (S)-2-Methylbutanoyl-CoA + Enzyme N6-(dihydrolipoyl)lysine <=> CoA + [Dihydrolipoyllysine-residue (2-methylpropanoyl)transferase] S-(2-methylbutanoyl)dihydrolipoyllysine (R03174, EC 2.3.1.168). Catalysed by 2-oxoisovalerate dehydrogenase E2 component (dihydrolipoyl transacylase): bkdB.
* 2-Methylbut-2-enoyl-CoA => (2S,3S)-3-Hydroxy-2-methylbutanoyl-CoA. (2S,3S)-3-Hydroxy-2-methylbutanoyl-CoA <=> 2-Methylbut-2-enoyl-CoA + H2O (R04204, EC 4.2.1.17). Catalysed by 3-hydroxyacyl-CoA dehydrogenase / enoyl-CoA hydratase / 3-hydroxybutyryl-CoA epimerase: fadJ (PTUN_a3070); 3-hydroxyacyl-CoA dehydrogenase / enoyl-CoA hydratase / 3-hydroxybutyryl-CoA epimerase / enoyl-CoA isomerase: fadB (PTUN_a0014).
* (2S,3S)-3-Hydroxy-2-methylbutanoyl-CoA <=> 2-Methylacetoacetyl-CoA. (2S,3S)-3-Hydroxy-2-methylbutanoyl-CoA + NAD+ <=> 2-Methylacetoacetyl-CoA + NADH + H+ (R04203, EC 1.1.1.35). Catalysed by 3-hydroxyacyl-CoA dehydrogenase / enoyl-CoA hydratase / 3-hydroxybutyryl-CoA epimerase: fadJ; 3-hydroxyacyl-CoA dehydrogenase / enoyl-CoA hydratase / 3-hydroxybutyryl-CoA epimerase / enoyl-CoA isomerase: fadB.
* 2-Methylacetoacetyl-CoA => Propanoyl-CoA + Acetyl-CoA. Propanoyl-CoA + Acetyl-CoA <=> CoA + 2-Methylacetoacetyl-CoA (R00927, EC 2.3.1.16). Catalysed by acetyl-CoA acyltransferase: fadA (PTUN_a3071), fadA (PTUN_a0013).
* Acetyl-CoA <=> Acetoacetyl-CoA. 2 Acetyl-CoA <=> CoA + Acetoacetyl-CoA (R00238, EC 2.3.1.16, 2.3.1.9). Catalysed by acetyl-CoA C-acetyltransferase: atoB (PTUN_a2099); acetyl-CoA acyltransferase: fadA.
* [Dihydrolipoyllysine-residue (2-methylpropanoyl)transferase] S-(2-methylpropanoyl)dihydrolipoyllysine => 2-Methylpropanoyl-CoA + Enzyme N6-(dihydrolipoyl)lysine. 2-Methylpropanoyl-CoA + Enzyme N6-(dihydrolipoyl)lysine <=> CoA + [Dihydrolipoyllysine-residue (2-methylpropanoyl)transferase] S-(2-methylpropanoyl)dihydrolipoyllysine (R02662, EC 2.3.1.168). Catalysed by 2-oxoisovalerate dehydrogenase E2 component (dihydrolipoyl transacylase): bkdB.
* 2-Methylprop-2-enoyl-CoA => (S)-3-Hydroxyisobutyryl-CoA. 2-Methylprop-2-enoyl-CoA + H2O <=> (S)-3-Hydroxyisobutyryl-CoA (R04224, EC 4.2.1.17). Catalysed by 3-hydroxyacyl-CoA dehydrogenase / enoyl-CoA hydratase / 3-hydroxybutyryl-CoA epimerase: fadJ; 3-hydroxyacyl-CoA dehydrogenase / enoyl-CoA hydratase / 3-hydroxybutyryl-CoA epimerase / enoyl-CoA isomerase: fadB.
* (S)-3-Hydroxyisobutyrate <=> (S)-Methylmalonate semialdehyde. (S)-3-Hydroxyisobutyrate + NAD+ <=> (S)-Methylmalonate semialdehyde + NADH + H+ (R05066, EC 1.1.1.31). Catalysed by 3-hydroxyisobutyrate dehydrogenase: mmsB (PTUN_a2092).
* 3-Methylcrotonyl-CoA <=> 3-Hydroxyisovaleryl-CoA. 3-Hydroxyisovaleryl-CoA <=> 3-Methylcrotonyl-CoA + H2O (R04137, EC 4.2.1.17). Catalysed by 3-hydroxyacyl-CoA dehydrogenase / enoyl-CoA hydratase / 3-hydroxybutyryl-CoA epimerase: fadJ; 3-hydroxyacyl-CoA dehydrogenase / enoyl-CoA hydratase / 3-hydroxybutyryl-CoA epimerase / enoyl-CoA isomerase: fadB.
* Acetoacetate <=> Acetoacetyl-CoA. Succinyl-CoA + Acetoacetate <=> Succinate + Acetoacetyl-CoA (R00410, EC 2.8.3.5). Catalysed by 3-oxoacid CoA-transferase subunit A: scoA (PTUN_a2106); 3-oxoacid CoA-transferase subunit B: scoB (PTUN_a2107).
* L-Valine <=> 3-Methyl-2-oxobutanoic acid. L-Valine + 2-Oxoglutarate <=> 3-Methyl-2-oxobutanoic acid + L-Glutamate (R01214, EC 2.6.1.42). Catalysed by branched-chain amino acid aminotransferase: ilvE.
* L-Valine <=> 3-Methyl-2-oxobutanoic acid. L-Valine + H2O + NAD+ <=> 3-Methyl-2-oxobutanoic acid + Ammonia + NADH + H+ (R01434, EC 1.4.1.9). Catalysed by leucine dehydrogenase: PTUN_a1724.
* 2-Methyl-3-oxopropanoate => Propanoyl-CoA. 2-Methyl-3-oxopropanoate + CoA + NAD+ <=> Propanoyl-CoA + CO2 + NADH + H+ (R00922, EC 1.2.1.27). Catalysed by malonate-semialdehyde dehydrogenase (acetylating) / methylmalonate-semialdehyde dehydrogenase: mmsA (PTUN_a2097).
* L-Isoleucine <=> (S)-3-Methyl-2-oxopentanoic acid. L-Isoleucine + 2-Oxoglutarate <=> (S)-3-Methyl-2-oxopentanoic acid + L-Glutamate (R02199, EC 2.6.1.42). Catalysed by branched-chain amino acid aminotransferase: ilvE.

Name of this pathway: Valine, leucine and isoleucine degradation - Pseudoalteromonas tunicata
KEGG pathway ptu00280
Class: Metabolism > Amino acid metabolism

Modules complete in this genome:
* Leucine degradation, leucine => acetoacetate + acetyl-CoA (M00036)
